Amino acid metabolism > biosynthesis > aspartate family
Acer truncatum, MapMan bin assignment (PLAZA 5.0)

Identifier: 4.1.2
Parent bin: Amino acid metabolism > biosynthesis
Child terms with annotated genes: Amino acid metabolism > biosynthesis > aspartate family > asparagine (9); Amino acid metabolism > biosynthesis > aspartate family > aspartate-derived amino acids (55)

Amino acid metabolism > biosynthesis > aspartate family > asparagine (9):
- Atru.chr13.753
- Atru.chr3.2806
- Atru.chr9.481
- Atru.chr3.4186
- Atru.chr1.3910
- Atru.chr7.1870
- Atru.chr3.4177
- Atru.chr7.1868
- Atru.chr4.65

Amino acid metabolism > biosynthesis > aspartate family > aspartate-derived amino acids (55):
- Atru.chr5.2876
- Atru.chr2.2483
- Atru.chr5.3210
- Atru.chr5.2510
- Atru.chr10.1677
- Atru.chr8.2385
- Atru.chr5.2554
- Atru.chr1.241
- Atru.chr3.521
- Atru.chr5.3561
- Atru.chr5.3061
- Atru.ctg752_3.3
- Atru.chr2.3409
- Atru.chr8.312
- Atru.chr1.240
- Atru.chr13.896
- Atru.chr3.1910
- Atru.chr3.3021
- Atru.chr11.1252
- Atru.chr13.2616
- Atru.chr13.894
- Atru.chr3.3523
- Atru.chr4.2371
- Atru.chr4.2394
- Atru.chr4.2412
- Atru.chr3.1078
- Atru.chr13.2521
- Atru.chr13.895
- Atru.chr4.2395
- Atru.chr4.2370
- Atru.chr5.1411
- Atru.chr6.2807
- Atru.chr11.900
- Atru.chr10.147
- Atru.chr4.3174
- Atru.chr2.1465
- Atru.chr13.890
- Atru.chr9.1882
- Atru.chr12.1746
- Atru.chr5.1490
- Atru.chr4.1774
- Atru.chr5.2198
- Atru.chr8.1921
- Atru.chr10.144
- Atru.chr13.2615
- Atru.chr4.3175
- Atru.chr4.2389
- Atru.chr1.1491
- Atru.chr6.2651
- Atru.chr3.3018
- Atru.chr13.1286
- Atru.chr5.3560
- Atru.chr6.2683
- Atru.chr7.1725
- Atru.chr6.195
